# Protein modification > phosphorylation

Organism: Trochodendron aralioides
Source: MapMan bin assignment (PLAZA 5.0)

Protein modification > phosphorylation > TKL protein kinase superfamily (726):
TAR629G2169, TAR625G0241, TAR629G0010, TAR628G1101, TAR629G0092, TAR629G1041, TAR629G2700, TAR625G1050, TAR636G2074, TAR628G1257, TAR623G0565, TAR371G0333, TAR629G0939, TAR626G1787, TAR633G2477, TAR362G1029, TAR371G0713, TAR626G1537, TAR629G0870, TAR371G1258, TAR374G0862, TAR628G0875, TAR636G0848, TAR622G0116, TAR376G0006,
TAR636G1509, TAR371G0701, TAR362G1159, TAR362G0929, TAR369G0918, TAR369G0637, TAR633G0714, TAR365G0606, TAR362G1276, TAR365G1111, TAR636G0738, TAR376G1171, TAR629G2753, TAR371G1093, TAR625G1541, TAR636G3512, TAR623G1690, TAR633G1170, TAR371G1272, TAR622G1092, TAR636G1617, TAR627G0806, TAR627G0404, TAR376G0102, TAR625G0720,
TAR623G0500, TAR628G1489, TAR376G0295, TAR627G0045, TAR628G0394, TAR381G0687, TAR626G0468, TAR623G1338, TAR633G2323, TAR626G1941, TAR633G0258, TAR629G1338, TAR381G1667, TAR624G0383, TAR371G0870, TAR362G0093, TAR636G1414, TAR625G0414, TAR468G0015, TAR374G0656, TAR627G0719, TAR374G1559, TAR636G2483, TAR622G1415, TAR627G0870,
TAR629G1015, TAR633G1038, TAR623G0746, TAR369G0843, TAR628G1110, TAR633G2827, TAR628G1672, TAR365G1245, TAR362G1236, TAR381G1463, TAR636G2008, TAR362G1074, TAR636G2574, TAR376G0249, TAR381G0197, TAR636G0888, TAR381G0754, TAR623G0201, TAR433G0006, TAR374G0924, TAR633G0110, TAR362G1332, TAR633G2271, TAR622G1155, TAR633G1557,
TAR374G1580, TAR636G2678, TAR381G0556, TAR374G1155, TAR625G0020, TAR626G0100, TAR374G0472, TAR108G0001, TAR636G1776, TAR636G2746, TAR629G0262, TAR636G1567, TAR374G1620, TAR374G0534, TAR375G1040, TAR627G0417, TAR374G0898, TAR629G1411, TAR627G0100, TAR383G0598, TAR624G0401, TAR594G0001, TAR633G0849, TAR627G1119, TAR623G0365,
TAR626G1361, TAR559G0001, TAR633G2782, TAR362G1078, TAR365G0646, TAR625G0226, TAR622G0686, TAR629G2723, TAR633G1487, TAR628G0245, TAR626G0151, TAR369G0883, TAR633G0591, TAR628G0281, TAR633G1825, TAR636G2748, TAR622G0741, TAR629G0237, TAR636G2238, TAR376G0573, TAR376G0433, TAR381G0723, TAR629G1705, TAR624G0861, TAR381G1628,
TAR629G0186, TAR625G0792, TAR626G0564, TAR381G1362, TAR626G1881, TAR627G0355, TAR628G1011, TAR625G1557, TAR629G0055, TAR629G1025, TAR629G2820, TAR626G1348, TAR437G0001, TAR624G0605, TAR381G1128, TAR626G1178, TAR626G1536, TAR626G0025, TAR369G0744, TAR381G0663, TAR626G0882, TAR624G0084, TAR623G0012, TAR410G0004, TAR633G0731,
TAR625G0804, TAR623G0175, TAR627G1015, TAR624G0357, TAR365G0634, TAR627G0686, TAR376G0657, TAR636G3361, TAR626G0159, TAR626G1950, TAR628G1057, TAR627G0116, TAR375G0633, TAR731G0002, TAR564G0001, TAR369G0844, TAR633G1280, TAR383G0597, TAR627G0062, TAR624G1112, TAR627G0680, TAR623G1632, TAR633G0987, TAR375G0367, TAR629G0956,
TAR041G0001, TAR622G0604, TAR629G1303, TAR628G0661, TAR383G0703, TAR636G1055, TAR623G1759, TAR629G3487, TAR376G0885, TAR627G1041, TAR633G2294, TAR625G0435, TAR369G0128, TAR685G0003, TAR365G0812, TAR505G0001, TAR633G1871, TAR633G2674, TAR371G0687, TAR633G1752, TAR625G0529, TAR633G1042, TAR376G0646, TAR633G0643, TAR627G0442,
TAR636G1786, TAR622G0428, TAR624G0234, TAR628G1133, TAR627G1064, TAR626G1289, TAR623G0007, TAR374G0240, TAR374G0775, TAR627G0198, TAR369G0147, TAR628G1363, TAR636G0560, TAR628G1432, TAR623G0887, TAR381G1271, TAR633G0187, TAR627G1132, TAR627G0471, TAR636G2484, TAR622G0449, TAR627G1047, TAR383G0643, TAR383G0420, TAR627G1189,
TAR374G1615, TAR362G0036, TAR636G2377, TAR636G0643, TAR365G0533, TAR622G0008, TAR636G3438, TAR626G1051, TAR625G1296, TAR625G1246, TAR633G2134, TAR626G1233, TAR362G0706, TAR374G0320, TAR383G0733, TAR629G2592, TAR473G0002, TAR376G0681, TAR629G0146, TAR622G1282, TAR376G0656, TAR626G0693, TAR625G1270, TAR636G1407, TAR369G1021,
TAR623G1410, TAR381G1186, TAR636G2708, TAR093G0001, TAR625G0269, TAR626G1099, TAR381G1696, TAR625G0480, TAR371G0599, TAR381G1717, TAR628G1096, TAR627G0871, TAR633G1358, TAR376G0610, TAR626G1875, TAR375G0685, TAR381G1402, TAR381G0941, TAR622G0023, TAR374G0764, TAR625G0714, TAR627G0741, TAR625G0249, TAR357G0006, TAR629G3116,
TAR481G0002, TAR633G0670, TAR636G0407, TAR305G0004, TAR411G0002, TAR376G0583, TAR381G0909, TAR374G1693, TAR374G1707, TAR054G0002, TAR376G0620, TAR381G0048, TAR633G1218, TAR362G0216, TAR625G0685, TAR636G0638, TAR622G1325, TAR636G3426, TAR633G1454, TAR633G2705, TAR627G1014, TAR627G0928, TAR374G1336, TAR098G0001, TAR629G2216,
TAR623G0103, TAR365G0885, TAR381G0198, TAR626G1544, TAR636G1875, TAR626G0292, TAR626G1611, TAR625G0737, TAR624G1150, TAR633G1949, TAR628G0065, TAR623G1500, TAR627G0725, TAR636G1670, TAR625G0343, TAR376G0485, TAR629G2163, TAR381G0787, TAR381G0141, TAR369G0001, TAR688G0003, TAR636G2039, TAR376G0907, TAR376G0302, TAR629G1831,
TAR374G0981, TAR622G0716, TAR383G0951, TAR627G0759, TAR486G0001, TAR625G0251, TAR623G0470, TAR633G1379, TAR626G1631, TAR629G2384, TAR376G0799, TAR383G0447, TAR625G0322, TAR627G0751, TAR624G0536, TAR623G0297, TAR375G0999, TAR629G0904, TAR623G0141, TAR636G1886, TAR626G0246, TAR633G0483, TAR623G0241, TAR628G0890, TAR376G0779,
TAR374G1629, TAR383G0877, TAR624G0350, TAR623G0522, TAR402G0005, TAR362G0838, TAR383G0101, TAR376G1026, TAR374G0347, TAR626G0457, TAR376G0877, TAR633G2068, TAR633G0930, TAR375G0588, TAR623G1605, TAR627G0044, TAR381G1735, TAR374G0303, TAR629G1561, TAR381G0968, TAR625G0517, TAR626G0653, TAR629G1793, TAR362G0567, TAR365G0462,
TAR628G0459, TAR628G1059, TAR622G1140, TAR624G0629, TAR625G0533, TAR365G1228, TAR636G3434, TAR628G1305, TAR629G0681, TAR623G1597, TAR626G0536, TAR371G0268, TAR365G0586, TAR629G2722, TAR623G0737, TAR647G0001, TAR627G0611, TAR625G0481, TAR625G1015, TAR629G0279, TAR622G1070, TAR633G0185, TAR626G0049, TAR627G1135, TAR376G0224,
TAR622G0357, TAR371G0501, TAR371G0203, TAR383G0089, TAR636G1863, TAR633G2103, TAR627G0520, TAR627G1177, TAR628G0790, TAR375G0075, TAR383G0446, TAR623G0026, TAR374G1122, TAR627G0125, TAR636G1832, TAR633G1271, TAR626G0699, TAR371G0772, TAR376G0852, TAR369G1145, TAR636G1254, TAR381G0399, TAR636G1652, TAR629G3268, TAR629G3171,
TAR629G0523, TAR627G0489, TAR633G2540, TAR626G0248, TAR629G1807, TAR629G0712, TAR625G0077, TAR371G0110, TAR622G0198, TAR376G0039, TAR381G0839, TAR362G1302, TAR628G1649, TAR362G1331, TAR626G1496, TAR633G1816, TAR627G0126, TAR375G1068, TAR374G1469, TAR628G0681, TAR629G0731, TAR540G0002, TAR383G1083, TAR625G0138, TAR374G1734,
TAR371G1035, TAR383G0775, TAR636G2084, TAR633G0067, TAR633G0274, TAR633G1995, TAR050G0003, TAR627G0149, TAR369G0636, TAR374G1456, TAR636G3398, TAR625G1068, TAR490G0001, TAR535G0008, TAR376G0219, TAR625G0961, TAR047G0001, TAR636G1850, TAR376G0378, TAR376G0621, TAR626G1461, TAR626G0314, TAR636G3270, TAR629G1106, TAR629G0190,
TAR369G0299, TAR622G1061, TAR625G0600, TAR369G0373, TAR623G0249, TAR622G0404, TAR376G0627, TAR371G0534, TAR383G0141, TAR636G1474, TAR636G0388, TAR369G0397, TAR633G0871, TAR636G2820, TAR627G1111, TAR627G0385, TAR633G2737, TAR629G3018, TAR376G0377, TAR629G0170, TAR625G0774, TAR623G0364, TAR381G1670, TAR365G1170, TAR626G1182,
TAR628G1228, TAR371G0321, TAR624G0029, TAR365G0372, TAR624G0125, TAR636G2029, TAR627G1179, TAR375G0163, TAR629G0120, TAR628G1589, TAR628G1326, TAR627G0151, TAR633G1745, TAR626G0381, TAR626G1884, TAR633G2181, TAR627G1075, TAR626G0682, TAR626G0329, TAR636G0213, TAR383G1011, TAR383G0153, TAR381G1256, TAR629G0308, TAR633G2069,
TAR626G0513, TAR629G1138, TAR713G0002, TAR383G0795, TAR629G0621, TAR374G1023, TAR625G0540, TAR633G0298, TAR320G0001, TAR629G1940, TAR633G0832, TAR375G0374, TAR627G0098, TAR365G0053, TAR013G0003, TAR375G1116, TAR629G3193, TAR626G1748, TAR624G0178, TAR625G0519, TAR375G0908, TAR365G0054, TAR383G1082, TAR381G1612, TAR629G0695,
TAR636G1674, TAR668G0002, TAR627G0518, TAR624G1178, TAR628G0246, TAR627G0538, TAR633G2368, TAR629G1729, TAR371G0206, TAR626G0759, TAR623G0217, TAR627G0031, TAR381G0752, TAR626G0849, TAR627G0844, TAR627G0477, TAR029G0003, TAR627G0217, TAR636G2295, TAR628G0780, TAR624G1213, TAR604G0001, TAR636G0840, TAR427G0001, TAR381G0913,
TAR629G0987, TAR628G1635, TAR628G0464, TAR624G1309, TAR624G0969, TAR636G3301, TAR627G0532, TAR374G0353, TAR369G0092, TAR628G1232, TAR627G0976, TAR636G3657, TAR633G2321, TAR636G0836, TAR629G2528, TAR624G1335, TAR627G0075, TAR627G0178, TAR629G3395, TAR362G1120, TAR369G0272, TAR636G2163, TAR627G1188, TAR636G3296, TAR625G0664,
TAR376G0408, TAR629G2343, TAR413G0005, TAR622G1154, TAR641G0002, TAR365G0813, TAR376G0309, TAR623G1773, TAR628G1499, TAR623G0907, TAR636G0023, TAR625G0541, TAR633G0225, TAR622G0409, TAR371G1250, TAR633G1774, TAR371G0377, TAR383G0658, TAR628G1575, TAR633G2612, TAR633G1383, TAR362G1047, TAR109G0002, TAR636G1557, TAR636G2486,
TAR369G0661, TAR636G1027, TAR633G1085, TAR362G1009, TAR369G1074, TAR628G0999, TAR629G3450, TAR629G3107, TAR636G2447, TAR627G0854, TAR622G1004, TAR383G0441, TAR365G1200, TAR633G2371, TAR365G0321, TAR374G0569, TAR624G1145, TAR626G1265, TAR636G1287, TAR369G0974, TAR383G0295, TAR624G0474, TAR627G1169, TAR626G1814, TAR636G3002,
TAR622G0012, TAR633G2282, TAR624G0226, TAR626G1539, TAR374G1080, TAR636G0355, TAR629G3275, TAR365G0086, TAR365G0815, TAR365G0464, TAR623G1485, TAR629G0137, TAR622G0317, TAR376G0524, TAR625G0608, TAR629G1100, TAR622G1116, TAR376G0531, TAR383G0453, TAR365G0258, TAR623G0104, TAR365G0281, TAR375G0100, TAR383G0680, TAR376G0607,
TAR371G0367, TAR629G0732, TAR376G0837, TAR627G0848, TAR625G0393, TAR627G0249, TAR625G1144, TAR633G0625, TAR013G0001, TAR628G0146, TAR628G0712, TAR629G2007, TAR628G1480, TAR369G0239, TAR381G0950, TAR623G1239, TAR376G0193, TAR626G0014, TAR482G0002, TAR628G0960, TAR371G0812, TAR636G0215, TAR633G0422, TAR371G0353, TAR636G2495,
TAR636G1170

Protein modification > phosphorylation > protein kinase (CDC7) (3):
- TAR375G0350
- TAR004G0003
- TAR374G0819

Protein modification > phosphorylation > protein kinase (Haspin) (1):
TAR633G1110

Protein modification > phosphorylation > bifunctional protein kinase and mRNA endoribonuclease (IRE) (2):
- TAR381G0736
- TAR628G0862

Protein modification > phosphorylation > protein kinase (NAK) (5):
TAR369G0777 TAR374G1210 TAR622G0159 TAR629G2627 TAR633G0624

Protein modification > phosphorylation > protein kinase (NEK) (8):
TAR362G0933 TAR369G0947 TAR623G1326 TAR623G1363 TAR633G1268 TAR633G1692 TAR633G1849 TAR636G3338

Protein modification > phosphorylation > protein kinase (SCY1) (1):
- TAR629G3435

Protein modification > phosphorylation > protein kinase (TTK) (3):
- TAR628G1016
- TAR628G1041
- TAR376G1068

Protein modification > phosphorylation > protein kinase (ULK) (7):
TAR369G0359, TAR624G1438, TAR633G0339, TAR624G0570, TAR623G1189, TAR636G3148, TAR628G0056

Protein modification > phosphorylation > protein kinase (VPS15) (3):
TAR383G0360, TAR626G1784, TAR639G0003

Protein modification > phosphorylation > protein kinase (WEE) (1):
- TAR636G0132

Protein modification > phosphorylation > STE protein kinase superfamily (67):
- TAR142G0002
- TAR362G0956
- TAR362G1169
- TAR365G0072
- TAR365G0449
- TAR365G0730
- TAR365G0783
- TAR371G0617
- TAR371G0999
- TAR374G0220
- TAR374G0406
- TAR374G0410
- TAR374G1175
- TAR374G1404
- TAR374G1579
- TAR375G0134
- TAR375G0468
- TAR375G0933
- TAR375G1042
- TAR376G0100
- TAR376G0404
- TAR376G0636
- TAR381G1032
- TAR381G1507
- TAR383G0010
- TAR383G0841
- TAR383G0847
- TAR413G0007
- TAR487G0002
- TAR558G0002
- TAR585G0001
- TAR622G0019
- TAR622G0107
- TAR622G1284
- TAR623G0592
- TAR624G0892
- TAR625G0382
- TAR625G0625
- TAR625G0869
- TAR625G1351
- TAR626G0837
- TAR626G0866
- TAR626G1319
- TAR626G1377
- TAR626G1448
- TAR627G1145
- TAR627G1192
- TAR628G0567
- TAR628G0684
- TAR628G1018
- TAR628G1077
- TAR628G1287
- TAR629G0340
- TAR629G0504
- TAR629G1861
- TAR629G2052
- TAR629G2633
- TAR629G3209
- TAR631G0006
- TAR633G0227
- TAR633G1991
- TAR636G0063
- TAR636G0748
- TAR636G1772
- TAR636G3174
- TAR636G3272
- TAR636G3544

Protein modification > phosphorylation > protein kinase (TLK) (1):
TAR369G0205

Protein modification > phosphorylation > atypical protein kinase (RIO) (4):
- TAR371G0204
- TAR623G1647
- TAR626G1520
- TAR629G0830

Protein modification > phosphorylation > atypical protein kinase (ABC1) (17):
TAR362G0637, TAR362G1337, TAR374G0669, TAR383G0121, TAR446G0003, TAR506G0002, TAR624G1174, TAR625G0190, TAR626G0827, TAR626G1967, TAR628G0248, TAR629G1235, TAR629G1956, TAR629G2667, TAR633G2451, TAR636G1312, TAR636G2778

Protein modification > phosphorylation > bifunctional cGMP-dependent protein kinase and phosphatase (PKG) (1):
- TAR383G0479

Protein modification > phosphorylation > protein tyrosine phosphatase (PTP) superfamily (8):
TAR020G0006, TAR365G0064, TAR365G0231, TAR381G1009, TAR624G0054, TAR626G1409, TAR629G2136, TAR633G2780

Protein modification > phosphorylation > protein serine/threonine phosphatase superfamily (158):
TAR141G0002 TAR245G0005 TAR362G0042 TAR362G0079 TAR362G0531 TAR362G0677 TAR362G0700 TAR362G0709 TAR362G0916 TAR362G0937 TAR362G1098 TAR365G0125 TAR365G0266 TAR365G0477 TAR365G0597 TAR365G0740 TAR365G0943 TAR365G0964 TAR365G1229 TAR365G1250 TAR369G0242 TAR369G0733 TAR369G1026 TAR369G1101 TAR371G0844
TAR371G1014 TAR371G1057 TAR374G0064 TAR374G0235 TAR374G0454 TAR374G0674 TAR374G0767 TAR374G1142 TAR375G0127 TAR375G0256 TAR375G0419 TAR376G0183 TAR376G0220 TAR376G0369 TAR376G0753 TAR376G0950 TAR376G0982 TAR381G0081 TAR381G0130 TAR381G0164 TAR381G0352 TAR381G0779 TAR381G1162 TAR381G1277 TAR383G0147
TAR383G0173 TAR383G0587 TAR383G0751 TAR383G0963 TAR383G1075 TAR413G0003 TAR434G0001 TAR449G0004 TAR497G0008 TAR622G0084 TAR622G0287 TAR622G0336 TAR622G0421 TAR622G0829 TAR622G1000 TAR622G1060 TAR623G0353 TAR623G0598 TAR623G0623 TAR623G0674 TAR623G0762 TAR623G1245 TAR623G1337 TAR623G1592 TAR624G0390
TAR624G0405 TAR624G0449 TAR624G0527 TAR624G0682 TAR624G0836 TAR624G1430 TAR625G0097 TAR625G0132 TAR625G0521 TAR625G0723 TAR625G1083 TAR625G1250 TAR625G1396 TAR625G1495 TAR626G0110 TAR626G0252 TAR626G0698 TAR626G0821 TAR626G1144 TAR626G1370 TAR626G1879 TAR626G1968 TAR627G0250 TAR627G0863 TAR627G1101
TAR628G0166 TAR628G0221 TAR628G0518 TAR628G0946 TAR628G1671 TAR629G0157 TAR629G0327 TAR629G0395 TAR629G0583 TAR629G0619 TAR629G0851 TAR629G0937 TAR629G2261 TAR629G2792 TAR629G2802 TAR629G2989 TAR633G0323 TAR633G0352 TAR633G0398 TAR633G0696 TAR633G0705 TAR633G0797 TAR633G0841 TAR633G0999 TAR633G1104
TAR633G1297 TAR633G1488 TAR633G1800 TAR633G1829 TAR633G2136 TAR633G2205 TAR633G2236 TAR633G2483 TAR633G2535 TAR633G2581 TAR636G0068 TAR636G0115 TAR636G0246 TAR636G0357 TAR636G0373 TAR636G0584 TAR636G0731 TAR636G0740 TAR636G0841 TAR636G0963 TAR636G0968 TAR636G1047 TAR636G1133 TAR636G1694 TAR636G2129
TAR636G2198 TAR636G2308 TAR636G2545 TAR636G2729 TAR636G3046 TAR636G3233 TAR636G3256 TAR636G3611

Protein modification > phosphorylation > protein aspartate phosphatase superfamily (27):
TAR369G0064, TAR369G0865, TAR369G1004, TAR371G0751, TAR371G0757, TAR374G1082, TAR376G0995, TAR622G1117, TAR622G1309, TAR623G0105, TAR623G1197, TAR624G1169, TAR626G0215, TAR626G1907, TAR627G0181, TAR627G0551, TAR629G0122, TAR629G0630, TAR629G0892, TAR629G1690, TAR629G2844, TAR629G3531, TAR633G0423, TAR633G0761, TAR633G2470,
TAR636G2849, TAR636G3459

Protein modification > phosphorylation > protein dual-specifity phosphatase families (9):
TAR362G0179, TAR371G0735, TAR374G1401, TAR622G0408, TAR624G0201, TAR625G1189, TAR629G1098, TAR633G2416, TAR720G0001

Protein modification > phosphorylation > CMGC protein kinase superfamily (98):
- TAR374G0390
- TAR629G1876
- TAR486G0002
- TAR636G3508
- TAR622G0022
- TAR374G0993
- TAR629G3144
- TAR381G1381
- TAR624G0090
- TAR636G2755
- TAR371G1254
- TAR362G0822
- TAR375G0914
- TAR633G1131
- TAR369G0709
- TAR624G0557
- TAR365G1238
- TAR629G1276
- TAR629G0967
- TAR636G2286
- TAR629G2786
- TAR374G1521
- TAR622G0493
- TAR376G0739
- TAR623G1527
- TAR371G0997
- TAR369G0840
- TAR362G0789
- TAR633G2722
- TAR627G0661
- TAR633G0679
- TAR376G1168
- TAR624G0760
- TAR628G0827
- TAR629G0907
- TAR627G0472
- TAR365G1087
- TAR629G2711
- TAR636G2560
- TAR381G1005
- TAR633G1489
- TAR625G1469
- TAR376G0376
- TAR371G0658
- TAR629G2259
- TAR628G0351
- TAR371G0458
- TAR371G0670
- TAR374G0194
- TAR383G0676
- TAR622G0080
- TAR636G2518
- TAR625G0144
- TAR626G1641
- TAR633G0376
- TAR376G0729
- TAR623G0811
- TAR629G3430
- TAR622G0556
- TAR629G1860
- TAR633G1588
- TAR381G0112
- TAR623G1642
- TAR365G1129
- TAR627G0652
- TAR628G0942
- TAR365G0912
- TAR629G0850
- TAR381G0006
- TAR371G0684
- TAR365G1262
- TAR629G2949
- TAR381G0308
- TAR629G2796
- TAR624G0685
- TAR623G0110
- TAR636G0662
- TAR629G1496
- TAR369G0534
- TAR371G1045
- TAR628G0725
- TAR374G1532
- TAR636G3687
- TAR376G0415
- TAR332G0001
- TAR723G0004
- TAR636G0497
- TAR375G0966
- TAR636G3692
- TAR636G2801
- TAR625G1202
- TAR622G0037
- TAR624G0857
- TAR376G0720
- TAR629G0252
- TAR629G1640
- TAR636G1979
- TAR636G2959

Protein modification > phosphorylation > CK protein kinase superfamily (18):
TAR362G0015 TAR365G0068 TAR383G0633 TAR383G0781 TAR428G0001 TAR623G0617 TAR623G1275 TAR624G1225 TAR624G1310 TAR624G1375 TAR626G1401 TAR633G0786 TAR633G2823 TAR636G0136 TAR636G1184 TAR636G1616 TAR636G2009 TAR636G2419

Protein modification > phosphorylation > CAMK protein kinase superfamily (107):
- TAR362G0013
- TAR362G1188
- TAR362G1221
- TAR362G1335
- TAR365G1028
- TAR369G0054
- TAR369G0219
- TAR369G0499
- TAR369G1153
- TAR371G0100
- TAR371G0650
- TAR371G0691
- TAR374G0301
- TAR375G0165
- TAR375G0316
- TAR375G0478
- TAR375G0599
- TAR375G0923
- TAR376G0120
- TAR376G0338
- TAR376G0373
- TAR376G0737
- TAR376G0794
- TAR376G0853
- TAR376G0965
- TAR376G1140
- TAR381G0373
- TAR381G0475
- TAR381G0507
- TAR381G0858
- TAR381G1157
- TAR381G1237
- TAR383G0861
- TAR383G0908
- TAR622G0599
- TAR622G1104
- TAR623G0112
- TAR623G0257
- TAR623G0405
- TAR623G0530
- TAR623G0645
- TAR623G0787
- TAR623G0827
- TAR623G0963
- TAR623G1021
- TAR623G1161
- TAR623G1525
- TAR623G1696
- TAR624G0106
- TAR624G0288
- TAR624G0373
- TAR624G1362
- TAR625G0377
- TAR625G0424
- TAR625G0464
- TAR625G0599
- TAR625G0854
- TAR625G1019
- TAR625G1098
- TAR625G1242
- TAR625G1356
- TAR626G0129
- TAR626G0139
- TAR626G0233
- TAR626G1130
- TAR626G1827
- TAR627G0571
- TAR627G0982
- TAR627G1034
- TAR628G0217
- TAR628G0230
- TAR628G0504
- TAR628G0563
- TAR628G0650
- TAR628G1319
- TAR628G1737
- TAR629G0300
- TAR629G1566
- TAR629G2184
- TAR629G2937
- TAR629G3175
- TAR633G0431
- TAR633G0656
- TAR633G0664
- TAR633G0710
- TAR633G1052
- TAR633G1552
- TAR633G1562
- TAR633G1663
- TAR633G1761
- TAR633G2083
- TAR633G2143
- TAR633G2453
- TAR633G2710
- TAR636G1034
- TAR636G1781
- TAR636G2020
- TAR636G2337
- TAR636G2424
- TAR636G2466
- TAR636G2561
- TAR636G2794
- TAR636G2813
- TAR636G3042
- TAR636G3240
- TAR636G3247
- TAR648G0005

Protein modification > phosphorylation > AGC protein kinase superfamily (39):
- TAR623G1710
- TAR626G0158
- TAR626G0620
- TAR622G1263
- TAR629G0783
- TAR636G0141
- TAR381G1135
- TAR624G0179
- TAR633G1287
- TAR374G1394
- TAR623G0874
- TAR633G0674
- TAR369G0369
- TAR381G0168
- TAR629G1926
- TAR376G0530
- TAR623G0204
- TAR516G0008
- TAR629G3013
- TAR625G1288
- TAR517G0006
- TAR413G0008
- TAR365G0206
- TAR365G0312
- TAR624G0838
- TAR374G0851
- TAR383G1066
- TAR633G0645
- TAR371G0331
- TAR633G0321
- TAR636G0829
- TAR636G1160
- TAR362G0461
- TAR629G0572
- TAR623G0528
- TAR376G0484
- TAR636G3503
- TAR376G1082
- TAR626G0981

Protein modification > phosphorylation > protein kinase (Aurora) (5):
TAR375G1088, TAR626G1649, TAR636G0124, TAR383G0249, TAR626G0999

Protein modification > phosphorylation > protein kinase (BUB) (1):
TAR626G0071

Protein modification > phosphorylation > protein kinase (BUD32) (4):
TAR362G0723 TAR633G0687 TAR633G1205 TAR636G2941

Identifier: 18.4
Parent bin: Protein modification
Child terms with annotated genes: Protein modification > phosphorylation > TKL protein kinase superfamily (726); Protein modification > phosphorylation > protein kinase (CDC7) (3); Protein modification > phosphorylation > protein kinase (Haspin) (1); Protein modification > phosphorylation > bifunctional protein kinase and mRNA endoribonuclease (IRE) (2); Protein modification > phosphorylation > protein kinase (NAK) (5); Protein modification > phosphorylation > protein kinase (NEK) (8); Protein modification > phosphorylation > protein kinase (SCY1) (1); Protein modification > phosphorylation > protein kinase (TTK) (3); Protein modification > phosphorylation > protein kinase (ULK) (7); Protein modification > phosphorylation > protein kinase (VPS15) (3); Protein modification > phosphorylation > protein kinase (WEE) (1); Protein modification > phosphorylation > STE protein kinase superfamily (67); Protein modification > phosphorylation > protein kinase (TLK) (1); Protein modification > phosphorylation > atypical protein kinase (RIO) (4); Protein modification > phosphorylation > atypical protein kinase (ABC1) (17); Protein modification > phosphorylation > bifunctional cGMP-dependent protein kinase and phosphatase (PKG) (1); Protein modification > phosphorylation > protein tyrosine phosphatase (PTP) superfamily (8); Protein modification > phosphorylation > protein serine/threonine phosphatase superfamily (158); Protein modification > phosphorylation > protein aspartate phosphatase superfamily (27); Protein modification > phosphorylation > protein dual-specifity phosphatase families (9); Protein modification > phosphorylation > CMGC protein kinase superfamily (98); Protein modification > phosphorylation > CK protein kinase superfamily (18); Protein modification > phosphorylation > CAMK protein kinase superfamily (107); Protein modification > phosphorylation > AGC protein kinase superfamily (39); Protein modification > phosphorylation > protein kinase (Aurora) (5); Protein modification > phosphorylation > protein kinase (BUB) (1); Protein modification > phosphorylation > protein kinase (BUD32) (4)
